Dorso-ventral axis formation - Vulpes lagopus (Arctic fox)
KEGG pathway vlg04320
Organism: Vulpes lagopus (Arctic fox) (Eukaryotes > Animals > Mammals > Carnivora)
Derived from the reference map by orthology, which does not show that the pathway is active here.
Class: Organismal Systems > Development and regeneration

## Interactions and regulation (reference wiring, genes placed by orthology)
  Key: -> activation, -| inhibition, => induced expression, =| repressed expression, --- binding, -+- dissociation, ..> indirect effect, -/- lost interaction, ... state change.
  EGFR -> GRB2
  SOS1/SOS2 --- GRB2
  KRAS --- GRB2
  KRAS -> BRAF
  BRAF phosphorylates MAP2K1
  MAP2K1 phosphorylates MAPK1/MAPK3
  MAPK1/MAPK3 phosphorylates ETS1
  MAPK1/MAPK3 -| ETV6/ETV7

## Genes
  SPIRE1 (121496546): spire [K02098]
  SPIRE2 (121499716): spire [K02098]
  121475321: piwi-like protein 1 [K02156]
  PIWIL1 (121475721): piwi-like protein 1 [K02156]
  PIWIL4 (121476384): piwi-like protein 4 [K02156]
  PIWIL2 (121497424): piwi-like protein 2 isoform X1 [K02156]
  FMN2 (121501385): formin-2 isoform X1 [K02184]
  NOTCH1 (121472943): neurogenic locus notch homolog protein 1 [K02599]
  CPEB3 (121484688): cytoplasmic polyadenylation element-binding protein 3 isoform X1 [K02602]
  CPEB4 (121488372): cytoplasmic polyadenylation element-binding protein 4 isoform X1 [K02602]
  CPEB2 (121489121): cytoplasmic polyadenylation element-binding protein 2 isoform X1 [K02602]
  CPEB1 (121490076): cytoplasmic polyadenylation element-binding protein 1 isoform X1 [K02602]
  ETS1 (121499626): C-ets-1 [K02678]
  SOS1 (121491936): son of sevenless homolog 1 isoform X1 [K03099]
  SOS2 (121493142): son of sevenless homolog 2 isoform X1 [K03099]
  ETV6 (121479964): ETS translocation variant 6/7 [K03211]
  ETV7 (121496151): ETS translocation variant 6/7 [K03211]
  EGFR (121471236): epidermal growth factor receptor [K04361; EC 2.7.10.1]
  GRB2 (121473934): growth factor receptor-bound protein 2 [K04364]
  BRAF (121489076): serine/threonine-protein kinase B-raf isoform X1 [K04365; EC 2.7.11.1]
  MAP2K1 (121484067): dual specificity mitogen-activated protein kinase kinase 1 isoform X1 [K04368; EC 2.7.12.2]
  MAPK1 (121475510): mitogen-activated protein kinase 1 [K04371; EC 2.7.11.24]
  MAPK3 (121486545): mitogen-activated protein kinase 3 [K04371; EC 2.7.11.24]
  KRAS (121479900): GTPase KRas isoform X1 [K07827]
  NOTCH2 (121490555): neurogenic locus notch homolog protein 2 [K20994]
  NOTCH3 (121495306): neurogenic locus notch homolog protein 3 [K20995]
  NOTCH4 (121492778): neurogenic locus notch homolog protein 4 isoform X1 [K20996]
